Organism: Streptosporangium minutum. Proteins placed by automatic annotation (unreviewed entries).

Sub-pathway: UMP from uracil
Step 1 of 1: uracil phosphoribosyltransferase (EC 2.4.2.9). Genes: upp (CA984_08280, A0A243RSY8)
  UMP + diphosphate = 5-phospho-alpha-D-ribose 1-diphosphate + uracil [RHEA:13017]

Pathway: UMP biosynthesis via salvage pathway (pyrimidine metabolism) in Streptosporangium minutum.
